[NiFe] hydrogenase maturation in Thermomicrobium roseum DSM 5159

Class: Protein modification. Proteins placed by automatic annotation (unreviewed entries).

Member. Genes: hypF (trd_1863, B9L1W3)
  C-terminal L-cysteinyl-[HypE protein] + carbamoyl phosphate + ATP + H2O = C-terminal S-carboxamide-L-cysteinyl-[HypE protein] + AMP + phosphate + diphosphate + H(+) [RHEA:55636]
